Path2Models BMID000000142267: Phosphonate and phosphinate metabolism
Organism: Modestobacter marinus
1 reaction and 1 gene.
The model assigns no subsystems; reactions are grouped by the KEGG pathway of their KEGG reaction, so a group may be only a fragment of its pathway. Arrows are two-way because the pipeline did not curate directions.

reaction | equation | compartment | EC | gene rule | PMID
acetyl-CoA:demethylphosphinothricin N-acetyltransferase | H(+) + CoA + N-acetyl demethylphosphinothricin <=> acetyl-CoA(4-) + demethyl-phosphinothricin | intracellular | 2.3.1.- | MODMU_4618 | -